Starch and sucrose metabolism in Gloeocapsopsis dulcis
Subsystem of G._dulcis_model (Drrachelmoore/Gloeocapsopsis_dulcis-GEM), a genome-scale metabolic model of Gloeocapsopsis dulcis. It holds 16 reactions.
The model file names no subsystems; reactions are grouped by the subsystem or pathway that their identifiers have in BiGG, VMH, KEGG or MetaCyc, so a group may be only a fragment of its pathway.

1. cellobiose glucohydrolase, EC 3.2.1.21, 3.2.1.74
   H2O + CELB => 2 D-Glucose  (cytosol)

2. Amylomaltase (maltotetraose), EC 4.2.1.131, 2.4.1.25, 3.2.1.20, 2.4.1.8
   Maltose + Maltotetraose <=> D-Glucose + Maltopentaose  (cytosol)

3. Maltose:phosphate 1-beta-D-glucosyltransferase, EC 2.4.1.8
   Phosphate + Maltose <=> D-Glucose + beta-D-Glucose 1-phosphate  (cytosol)

4. alpha,alpha-Trehalose:orthophosphate beta-D-glucosyltransferase, EC 2.4.1.64
   Phosphate + TRHL <=> D-Glucose + beta-D-Glucose 1-phosphate  (cytosol)

5. Amylomaltase (maltotriose), EC 4.2.1.131, 2.4.1.25, 3.2.1.20, 2.4.1.8
   Maltose + Amylotriose <=> D-Glucose + Maltotetraose  (cytosol)

6. Amylomaltase (maltopentaose), EC 4.2.1.131, 2.4.1.25, 3.2.1.20, 2.4.1.8
   Maltose + Maltopentaose <=> D-Glucose + Maltohexaose  (cytosol)

7. Maltodextrin glucosidase (maltotriose), EC 3.2.1.20, 2.4.1.8
   D-Glucose + Maltose => H2O + Amylotriose  (cytosol)

8. beta-D-Glucose 1-phosphate 1,6-phosphomutase, EC 5.4.2.6
   beta-D-Glucose 1-phosphate <=> beta-D-Glucose 6-phosphate  (cytosol)

9. Maltose alpha-D-glucosylmutase, EC 5.4.99.16
   Maltose <=> TRHL  (cytosol)

10. alpha,alpha-Trehalose glucohydrolase, EC 3.2.1.28
   H2O + TRHL => 2 D-Glucose  (cytosol)

11. ATP:alpha-D-glucose-1-phosphate adenylyltransferase, EC 2.7.7.27
   ATP + Glucose-1-phosphate => PPi + ADPglucose  (cytosol)

12. CTP:alpha-D-glucose-1-phosphate cytidylyltransferase, EC 2.7.7.33
   CTP + Glucose-1-phosphate => PPi + CDP-glucose  (cytosol)

13. maltose glucohydrolase, EC 3.2.1.20
   H2O + Maltose => 2 D-Glucose  (cytosol)

14. sucrose:phosphate alpha-D-glucosyltransferase, EC 2.4.1.7
   D-Fructose + Glucose-1-phosphate => Phosphate + Sucrose  (cytosol)

15. Sucrose-6-phosphate phosphohydrolase, EC 3.1.3.24
   H2O + 6-Phosphosucrose <=> Phosphate + Sucrose  (cytosol)

16. UDPglucose:D-fructose 2-alpha-D-glucosyltransferase, EC 2.4.1.13
   UDP-glucose + D-Fructose <=> UDP + Sucrose  (cytosol)